Organism: Candida viswanathii. Proteins placed by automatic annotation (unreviewed entries).

Member: galactokinase (EC 2.7.1.6). Genes: GAL1_0 (Cantr_05216, A0A367XQB9), GAL1_1 (Cantr_08436, A0A367Y7L6)
  alpha-D-galactose + ATP = alpha-D-galactose 1-phosphate + ADP + H(+) [RHEA:13553]
Member: UDP-glucose--hexose-1-phosphate uridylyltransferase (EC 2.7.7.12). Genes: gal7_0 (Cantr_05220, A0A367XTK6), gal7_1 (Cantr_08432, A0A367Y509)
  alpha-D-galactose 1-phosphate + UDP-alpha-D-glucose = alpha-D-glucose 1-phosphate + UDP-alpha-D-galactose [RHEA:13989]

Pathway: galactose metabolism (carbohydrate metabolism) in Candida viswanathii.
